Caprolactam degradation - Anaeromyxobacter dehalogenans 2CP-1
KEGG pathway acp00930
Organism: Anaeromyxobacter dehalogenans 2CP-1 (Prokaryotes > Bacteria > Myxococcota > Anaeromyxobacter)
Derived from the reference map by orthology, which does not show that the pathway is active here.
Class: Metabolism > Xenobiotics biodegradation and metabolism

Reactions:
  5-Carboxy-2-pentenoyl-CoA => (3S)-3-Hydroxyadipyl-CoA. 5-Carboxy-2-pentenoyl-CoA + H2O <=> (3S)-3-Hydroxyadipyl-CoA (R06942, EC 4.2.1.17). Catalysed by 3-hydroxyacyl-CoA dehydrogenase / enoyl-CoA hydratase / 3-hydroxybutyryl-CoA epimerase: A2cp1_0437.
  (3S)-3-Hydroxyadipyl-CoA => 3-Oxoadipyl-CoA. (3S)-3-Hydroxyadipyl-CoA + NAD+ <=> 3-Oxoadipyl-CoA + NADH + H+ (R06941, EC 1.1.1.35). Catalysed by 3-hydroxyacyl-CoA dehydrogenase / enoyl-CoA hydratase / 3-hydroxybutyryl-CoA epimerase: A2cp1_0437.
